Organism: Shewanella oneidensis MR-1, genome GCF_000146165.2 (Gammaproteobacteria); 8 of 9 orthologous groups of one pathway present.

- FolE, GTP cyclohydrolase I (COG0302; EC 3.5.4.16): SO_RS19725 (WP_011073928.1, 216 aa)
  GTP + H2O = 7,8-dihydroneopterin 3'-triphosphate + formate + H(+)
- NIF3, GTP cyclohydrolase II (COG0327; EC 3.5.4.16): SO_RS12080 (WP_011072570.1, 250 aa)
  GTP + H2O = 7,8-dihydroneopterin 3'-triphosphate + formate + H(+)
- PhoA, Alkaline phosphatase (COG1785; EC 3.1.3.1): SO_RS03900 (WP_011071122.1, 454 aa)
  a phosphate monoester + H2O = an alcohol + phosphate
- FolB, Dihydroneopterin aldolase (COG1539; EC 4.1.2.25): SO_RS05990 (WP_011071504.1, 116 aa), SO_RS13545 (WP_011072826.1, 122 aa)
  7,8-dihydroneopterin = 6-hydroxymethyl-7,8-dihydropterin + glycolaldehyde
- FolK, 7,8-dihydro-6-hydroxymethylpterin-pyrophosphokinase (COG0801; EC 2.7.6.3): SO_RS04090 (WP_011071161.1, 162 aa), SO_RS05995 (WP_011071505.1, 167 aa)
  6-hydroxymethyl-7,8-dihydropterin + ATP = (7,8-dihydropterin-6-yl)methyl diphosphate + AMP + H(+)
- FolP, Dihydropteroate synthase (COG0294; EC 2.5.1.15): SO_RS05570 (WP_011071428.1, 277 aa)
  (7,8-dihydropterin-6-yl)methyl diphosphate + 4-aminobenzoate = 7,8-dihydropteroate + diphosphate
- FolC, Folylpolyglutamate synthase/Dihydrofolate synthase (COG0285; EC 6.3.2.12;EC 6.3.2.17): SO_RS14230 (WP_011072965.1, 431 aa)
  7,8-dihydropteroate + L-glutamate + ATP = 7,8-dihydrofolate + ADP + phosphate + H(+); (6S)-5,6,7,8-tetrahydrofolyl-(gamma-L-Glu)(n) + L-glutamate + ATP = (6S)-5,6,7,8-tetrahydrofolyl-(gamma-L-Glu)(n+1) + ADP + phosphate + H(+)
- FolA, Dihydrofolate reductase (COG0262; EC 1.5.1.3): SO_RS17020 (WP_011073447.1, 160 aa)
  (6S)-5,6,7,8-tetrahydrofolate + NADP(+) = 7,8-dihydrofolate + NADPH + H(+)
Not found in this genome: FolE2 (COG1469)

Pathway or system: Folate biosynthesis.
